One subsystem of ecHumanGEM_batch (ecModels, model), a genome-scale metabolic model of Homo sapiens: 20 reactions.

reaction | equation | compartment | EC | gene rule | PMID
HMR_9725 | NADP+ [cytosol] + NADPH [nucleus] → NADP+ [nucleus] + NADPH [cytosol] | several | - | - | -
vitaminA | 11-cis-retinol [cytosol] + 18-hydroxy-all-trans-retinoate [cytosol] + 18-hydroxy-all-trans-retinoate [endoplasmic reticulum] + 4-hydroxyvitamin A1 [cytosol] + 4-hydroxyvitamin A1 [endoplasmic reticulum] + 4-OH-13-cis-retinal [cytosol] + 4-OH-13-cis-retinal [endoplasmic reticulum] + 4-OH-retinal [cytosol] + 4-OH-retinal [endoplasmic reticulum] + 4-oxo-13-cis-retinoate [endoplasmic reticulum] + 4-oxo-9-cis-retinal [cytosol] + 4-oxo-9-cis-retinal [endoplasmic reticulum] + 4-oxo-9-cis-retinoyl-beta-glucuronide [cytosol] + 4-oxo-9-cis-retinoyl-beta-glucuronide [endoplasmic reticulum] + 4-oxo-all-trans-retinoate [cytosol] + 4-oxo-all-trans-retinoate [endoplasmic reticulum] + 4-oxoretinol [cytosol] + 5,8-epoxy-13-cis-retinoate [cytosol] + 9-cis-retinol [cytosol] + N-retinylidene-N-retinylethanolamine [cytosol] → vitamin A derivatives [cytosol] | several | - | - | -
cofactors_vitamins | N6-(lipoyl)lysine [cytosol] + biotin [cytosol] + CoA [cytosol] + cobamide-coenzyme [mitochondria] + cytochrome-C [mitochondria] + FADH2 [cytosol] + L-carnitine [cytosol] + NADH [cytosol] + NADPH [cytosol] + riboflavin [cytosol] + tetrahydrobiopterin [cytosol] + THF [cytosol] + ubiquinol [mitochondria] + 0.1 vitamin A derivatives [cytosol] + 0.1 vitamin D derivatives [cytosol] + 0.1 vitamin E derivatives [cytosol] → cofactors and vitamins [cytosol] | several | - | - | -
biomass_components | alanine [cytosol] + arginine [cytosol] + asparagine [cytosol] + aspartate [cytosol] + cholesterol [cytosol] + cholesterol-ester pool [endoplasmic reticulum] + CL pool [cytosol] + cysteine [cytosol] + DNA [nucleus] + DNA-5-methylcytosine [nucleus] + glutamate [cytosol] + glutamine [cytosol] + glycine [cytosol] + histidine [cytosol] + isoleucine [cytosol] + leucine [cytosol] + lipid droplet [cytosol] + lysine [cytosol] + methionine [cytosol] + phenylalanine [cytosol] + phosphatidate-LD-TAG pool [cytosol] + PI pool [cytosol] + proline [cytosol] + RNA [cytosol] + serine [cytosol] + SM pool [cytosol] + threonine [cytosol] + tryptophan [cytosol] + tyrosine [cytosol] + valine [cytosol] + glycogen [cytosol] + cofactors and vitamins [cytosol] → biomass [cytosol] | several | - | - | - Closed in the default model.
HMR Biomass Renal Cancer Reaction | 0.0031466 1,2-diacylglycerol-LD-TAG pool [cytosol] + 0.0012642 2-lysolecithin pool [cytosol] + 0.11871 alanine [cytosol] + 0.0009274 arginine [cytosol] + 0.012056 asparagine [cytosol] + 0.69277 aspartate [cytosol] + 0.0082708 cholesterol [cytosol] + 0.0065713 cholesterol-ester pool [endoplasmic reticulum] + 0.00057356 CL pool [cytosol] + 0.0012056 cysteine [cytosol] + 0.007581 DNA [nucleus] + 0.16786 glutamate [cytosol] + 0.19104 glutamine [cytosol] + 0.13911 glycine [cytosol] + 0.028749 histidine [cytosol] + 0.0037096 isoleucine [cytosol] + 0.011129 leucine [cytosol] + 0.009274 lysine [cytosol] + 0.0018548 methionine [cytosol] + 0.017171 PC-LD pool [cytosol] + 0.020051 PE-LD pool [cytosol] + 0.0037096 phenylalanine [cytosol] + 0.016414 phosphatidate-LD-TAG pool [cytosol] + 0.0030972 PI pool [cytosol] + 0.017992 proline [cytosol] + 0.005891 PS-LD pool [cytosol] + 0.0308145 RNA [cytosol] + 0.037096 serine [cytosol] + 0.0024143 SM pool [cytosol] + 0.027482 TAG-LD pool [cytosol] + 0.020403 threonine [cytosol] + 0.0009274 tryptophan [cytosol] + 0.0055644 tyrosine [cytosol] + 0.012056 valine [cytosol] + 0.26551 glycogen [cytosol] + 0.001 cofactors and vitamins [cytosol] + 0.0038601 1-acylglycerol-3P pool [cytosol] → biomass [cytosol] | several | 2.5.1.18 | - | - Closed in the default model.
vitaminD | 24-oxo-1alpha,23,25-trihydroxyvitamin D3 [cytosol] + 24-oxo-1alpha,23,25-trihydroxyvitamin D3 [mitochondria] + 25-hydroxyvitamin D3-26,23-lactone [cytosol] + 25-hydroxyvitamin D3-26,23-lactone [mitochondria] → vitamin D derivatives [cytosol] | several | - | - | -
vitaminE | 3-carboxy-alpha-chromanol + gamma-CEHC-glucuronide → vitamin E derivatives | cytosol | - | - | -
xenobiotics | (1aalpha,2beta,3alpha,11calpha)-1a,2,3,11c-tetrahydro-6,11-dimethylbenzo[6,7]phenanthro[3,4-b]oxirene-2,3-diol [cytosol] + (1R)-hydroxy-(2R)-glutathionyl-1,2-dihydronaphthalene [cytosol] + (1S)-hydroxy-(2S)-glutathionyl-1,2-dihydronaphthalene [cytosol] + 1,2-dihydroxy-3,4-epoxy-1,2,3,4-tetrahydronaphthalene [cytosol] + 1,2-naphthoquinone [cytosol] + 1,4-naphthoquinone [cytosol] + 1-naphthylamine [cytosol] + 1-nitro-5,6-dihydroxy-dihydronaphthalene [cytosol] + 1-nitro-5-glutathionyl-6-hydroxy-5,6-dihydronaphthalene [cytosol] + 1-nitro-5-hydroxy-6-glutathionyl-5,6-dihydronaphthalene [cytosol] + 1-nitro-7-glutathionyl-8-hydroxy-7,8-dihydronaphthalene [cytosol] + 1-nitro-7-hydroxy-8-glutathionyl-7,8-dihydronaphthalene [cytosol] + 2,2-dichloro-1,1-ethanediol [cytosol] + 2,3-dihydro-2-S-glutathionyl-3-hydroxy bromobenzene [cytosol] + 2-bromophenol [cytosol] + 3,4-dihydro-3-hydroxy-4-S-glutathionyl bromobenzene [cytosol] + 3-succinoylpyridine [cytosol] + 4-(methylnitrosamino)-1-(1-oxido-3-pyridinyl)-1-butanone [cytosol] + 4-(methylnitrosamino)-1-(3-pyridyl)-1-butanol glucuronide [cytosol] + 4-(methylnitrosamino)-1-(3-pyridyl-N-oxide)-1-butanol [cytosol] + 4,5-dihydro-4-hydroxy-5-S-glutathionyl-benzo[a]pyrene [cytosol] + 4-bromo-3,5-cyclohexadiene-1,2-dione [cytosol] + 6-[2,3-dihydroxy-1-(hydroxymethyl)propyl]-1,2-dihydro-7-hydroxy-9-methoxy-cyclopenta[c][1]benzopyran-3,4-dione [cytosol] + 7,8-dihydro-7-hydroxy-8-S-glutathionyl-benzo[a]pyrene [cytosol] + 7-hydroxymethyl-12-methylbenz[a]anthracene sulfate [cytosol] + 9-hydroxybenzo[a]pyrene-4,5-oxide [cytosol] + aflatoxin B1-endo-8,9-epoxide [cytosol] + aflatoxin B1-exo-8,9-epoxide-GSH [cytosol] + aflatoxin M1-8,9-epoxide [cytosol] + aflatoxin Q1 [cytosol] + benzo[a]pyrene-7,8-dihydrodiol-9,10-oxide [cytosol] + dichloroacetate [cytosol] + gamma-hydroxy-3-pyridinebutanoate [cytosol] + 2 hydrobromic acid [cytosol] + hydrochloride [cytosol] + nitrogen [cytosol] + NNAL-N-glucuronide [cytosol] + N-nitrosomethanamine [cytosol] + S-(1,2-dichlorovinyl)glutathione [cytosol] + S-(2,2-dichloro-1-hydroxy)ethyl glutathione [cytosol] + S-(2-hydroxyethyl)glutathione [cytosol] + trans-5,6-dihydro-5,6-dihydroxy-7,12-dimethylbenz[a]anthracene [cytosol] + trichloroethanol glucuronide [cytosol] → xenobiotics [extracellular] | several | - | - | -
arachidonates | (11R)-HPETE [cytosol] + (13E)-11alpha-hydroxy-9,15-dioxoprost-13-enoate [cytosol] + (13E)-tetranor-16-carboxy-LTE4 [peroxisome] + (18R)-hydroxy-(5Z,8Z,11Z,14Z,16E)-eicosapentaenoic acid [cytosol] + 10,11-dihydro-12R-hydroxy-LTC4 [cytosol] + 10,11-dihydro-12R-hydroxy-LTC4 [mitochondria] + 10,11-dihydro-12R-hydroxy-LTC4 [peroxisome] + 10-HETE [cytosol] + 10-HETE [endoplasmic reticulum] + 10-hydroxy-octadec-(12Z)-enoate-9-beta-D-glucuronide [cytosol] + 10-hydroxy-octadec-(12Z)-enoate-9-beta-D-glucuronide [endoplasmic reticulum] + 11,12,15-THETA [cytosol] + 11,12-DHET [cytosol] + 11,12-dihydroxy-(5E,7E,9E,14Z)-eicosatetraenoate [cytosol] + 11,14,15-THETA [cytosol] + 11,15-cyclo-8,12,14-trihydroxy-(5Z,9E)-eicosadienoic acid [cytosol] + 11beta-hydroxyandrost-4-ene-3,17-dione [cytosol] + 11beta-hydroxyandrost-4-ene-3,17-dione [mitochondria] + 11beta-hydroxyandrost-4-ene-3,17-dione [endoplasmic reticulum] + 11-dehydro-thromboxane B2 [cytosol] + 11-HETE [cytosol] + 11-HpODE [cytosol] + 11-trans-LTE4 [cytosol] + 12(R)-HPETE [cytosol] + 12(S)-HHT [cytosol] + 12,20-diHETE [cytosol] + 12,20-diHETE [endoplasmic reticulum] + 12,20-dioxo-LTB4 [cytosol] + 12-epi-LTB4 [cytosol] + 12-hetre [cytosol] + 12-hydroperoxyeicosatetraenoate-glyceryl-ester [cytosol] + 12-hydroxy-13-O-D-glucuronoside-octadec-(9Z)-enoate [cytosol] + 12-hydroxy-13-O-D-glucuronoside-octadec-(9Z)-enoate [endoplasmic reticulum] + 12-hydroxy-arachidonate [endoplasmic reticulum] + 12-O-D-glucuronoside-13-hydroxyoctadec-(9Z)-enoate [cytosol] + 12-O-D-glucuronoside-13-hydroxyoctadec-(9Z)-enoate [endoplasmic reticulum] + 12-oxo-10,11-dihydro-20-COOH-LTB4 [cytosol] + 12-oxo-10,11-dihydro-20-COOH-LTB4 [endoplasmic reticulum] + 12-oxo-c-LTB3 [endoplasmic reticulum] + 12-oxoETE [cytosol] + 13(S)-HODE [cytosol] + 13,14-dihydro-15-keto-PGD2 [cytosol] + 13,14-dihydro-lipoxin A4 [cytosol] + 13-cis-retinoyl-beta-D-glucuronide [endoplasmic reticulum] + 13-HETE [cytosol] + 14,15-DHET [cytosol] + 14,15-EET [endoplasmic reticulum] + 15(S)-HEPE [cytosol] + 15(S)-HETrE [cytosol] + 15-deoxy-delta-12,14-PGD2 [cytosol] + 15-deoxy-delta-12,14-PGJ2 [cytosol] + 15-deoxy-PGD2 [cytosol] + 15-epi-lipoxin A4 [cytosol] + 15-epi-lipoxin A4 [peroxisome] + 15-epi-lipoxin A4 [endoplasmic reticulum] + 15-epi-lipoxin A5 [cytosol] + 15-epi-lipoxin A5 [peroxisome] + 15-epi-lipoxin A5 [endoplasmic reticulum] + 15-epi-lipoxin B4 [cytosol] + 15-epi-lipoxin B4 [peroxisome] + 15-epi-lipoxin B4 [endoplasmic reticulum] + 15-epi-lipoxin B5 [cytosol] + 15-epi-lipoxin B5 [peroxisome] + 15-epi-lipoxin B5 [endoplasmic reticulum] + 15-keto-prostaglandin F2alpha [cytosol] + 15-oxo-prostaglandin E2-glyceryl ester [cytosol] + 16(R)-HETE [cytosol] + 16,18-oxo-18-CoA-dinor-LTE4 [peroxisome] + 17-HETE [cytosol] + 18-COOH-LTB4 [mitochondria] + 18-COOH-LTE4 [peroxisome] + 18-HETE [cytosol] + 18-hydroxy-arachidonate [endoplasmic reticulum] + 19(S)-HETE [cytosol] + 20-hydroxy-5S-HETE [cytosol] + 20-hydroxy-LTB5 [cytosol] + 20-hydroxy-LTB5 [endoplasmic reticulum] + 20-OH-hepoxilin A3 [cytosol] + 20-OH-hepoxilin A3 [endoplasmic reticulum] + 20-trihydroxy-LTB4 [cytosol] + 3(S),10(R)-OH-octadeca-6-trans-4,12-cis-trienoate [mitochondria] + 3(S),10(R)-OH-octadeca-6-trans-4,12-cis-trienoate [peroxisome] + 5(S),6(S)-epoxy-15(R)-HEPE [nucleus] + 5(S)-HEPE [peroxisome] + 5(S)-HpEPE [nucleus] + 5,12,18R-TriHEPE [cytosol] + 5,12,20-TriHETE [cytosol] + 5,12-dihydroxy-(6E)-LTB5 [cytosol] + 5,15-DiHETE [cytosol] + 5,6-DHET [cytosol] + 5,6-EET [endoplasmic reticulum] + 5,6-epoxy-(8Z)-tetradecenoic acid [cytosol] + 5-oxo-12(R)-hydroxy-eicosa-(8E,10E,14Z)-trienoyl-CoA [cytosol] + 5-oxo-12(R)-hydroxy-eicosa-(8E,10E,14Z)-trienoyl-CoA [endoplasmic reticulum] + 5-oxo-12(S)-hydroxy-eicosa-(8E,10E,14Z)-trienoyl-CoA [cytosol] + 5-oxo-12(S)-hydroxy-eicosa-(8E,10E,14Z)-trienoyl-CoA [endoplasmic reticulum] + 6,7-dihydro-12-epi-LTB4 [cytosol] + 6,7-dihydro-12-epi-LTB4 [mitochondria] + 6,7-dihydro-12-epi-LTB4 [peroxisome] + 6,7-dihydro-LTB4 [cytosol] + 6,7-dihydro-LTB4 [mitochondria] + 6,7-dihydro-LTB4 [peroxisome] + 6,7-dihydro-LTB4 [endoplasmic reticulum] + 6-oxo-prostaglandin E1 [cytosol] + 6-oxo-prostaglandin F1alpha [endoplasmic reticulum] + 6-trans-12-epi-LTB4 [cytosol] + 6-trans-12-epi-LTB4 [mitochondria] + 6-trans-12-epi-LTB4 [peroxisome] + 6-trans-LTB4 [cytosol] + 6-trans-LTB4 [mitochondria] + 6-trans-LTB4 [peroxisome] + 7-HETE [cytosol] + 8(S)-HETE [cytosol] + 8,9-DHET [cytosol] + 8,9-EET [endoplasmic reticulum] + 8,9-epoxy-(5Z)-tetradecenoic acid [cytosol] + 8-HETE [cytosol] + 9-HETE [cytosol] + hepoxilin A3-c [cytosol] + hepoxilin A3-c [peroxisome] + leukotriene D5 [cytosol] + lipoxin A4 [nucleus] + lipoxin A4 [peroxisome] + lipoxin A4 [endoplasmic reticulum] + lipoxin B4 [peroxisome] + lipoxin B4 [endoplasmic reticulum] + malonic-dialdehyde [cytosol] + N-acetyl-LTE4 [cytosol] + N-acetyl-LTE4 [nucleus] + omega-carboxy-trinor-LTB4 [mitochondria] + omega-carboxy-trinor-LTB4 [peroxisome] + prostaglandin E2 [endoplasmic reticulum] + prostaglandin E3 [nucleus] + prostaglandin H1 [endoplasmic reticulum] + prostaglandin J2 [endoplasmic reticulum] + prostaglandin-PGB2-glyceryl ester [cytosol] + prostaglandin-PGE2-1-glyceryl ester [cytosol] + prostaglandin-PGE2-3-glyceryl ester [cytosol] + S-(11-hydroxy-9-deoxy-delta12-PGD2)-glutathione [cytosol] + S-(11-OH-9-deoxy-delta9,12-PGD2)-glutathione [cytosol] + S-(PGA1)-glutathione [cytosol] + S-(PGA2)-glutathione [cytosol] + S-(PGJ2)-glutathione [cytosol] + trioxilin A3 [cytosol] + trioxilin A3 [peroxisome] + trioxilin A3 [endoplasmic reticulum] + trioxilin B3 [cytosol] → arachidonate derivatives [extracellular] | several | - | - | -
steroids | 16alpha-hydroxyestrone [cytosol] + 16alpha-hydroxyestrone [endoplasmic reticulum] + 19-hydroxytestosterone [endoplasmic reticulum] + 21-hydroxyallopregnanolone [cytosol] + 27alpha-hydroxy-7-dehydrocholesterol [cytosol] + 2-hydroxy-17beta-estradiol-1-S-glutathione [cytosol] + 2-hydroxy-17beta-estradiol-1-S-glutathione [mitochondria] + 2-hydroxy-17beta-estradiol-1-S-glutathione [peroxisome] + 2-hydroxy-17beta-estradiol-1-S-glutathione [endoplasmic reticulum] + 2-hydroxy-17beta-estradiol-4-S-glutathione [cytosol] + 2-hydroxy-17beta-estradiol-4-S-glutathione [mitochondria] + 2-hydroxy-17beta-estradiol-4-S-glutathione [peroxisome] + 2-hydroxy-17beta-estradiol-4-S-glutathione [endoplasmic reticulum] + 2-hydroxy-3-methoxy-17beta-estradiol [cytosol] + 2-hydroxy-3-methoxyestrone [cytosol] + 2-hydroxyestradiol-17beta [lysosome] + 2-hydroxyestradiol-17beta [endoplasmic reticulum] + 2-hydroxyestrone-1-S-glutathione [cytosol] + 2-hydroxyestrone-1-S-glutathione [mitochondria] + 2-hydroxyestrone-1-S-glutathione [peroxisome] + 2-hydroxyestrone-1-S-glutathione [endoplasmic reticulum] + 2-hydroxyestrone-4-S-glutathione [cytosol] + 2-hydroxyestrone-4-S-glutathione [mitochondria] + 2-hydroxyestrone-4-S-glutathione [peroxisome] + 2-hydroxyestrone-4-S-glutathione [endoplasmic reticulum] + 2-methoxyestradiol-17beta [cytosol] + 2-methoxyestrone [cytosol] + 2-methoxyestrone [endoplasmic reticulum] + 3alpha,7alpha,12alpha,25-tetrahydroxy-5beta-cholestane-24-one [endoplasmic reticulum] + 3alpha-hydroxy-5alpha-pregnan-20-one [cytosol] + 3-monoiodo-L-thyronine [endoplasmic reticulum] + 3-O-methyldopa [cytosol] + 4-(2-amino-3-hydroxyphenyl)-4-oxobutanoic acid-O-glucoside [cytosol] + 4-(methylnitrosamino)-1-(1-oxido-3-pyridinyl)-1-butanone [cytosol] + 4,6,7-trihydroxy-1,2,3,4-tetrahydroisoquinoline [cytosol] + 4,6-dihydroxyquinoline [cytosol] + 4,8-dihydroxyquinoline [cytosol] + 4-hydroxy-17beta-estradiol-2-S-glutathione [cytosol] + 4-hydroxy-17beta-estradiol-2-S-glutathione [mitochondria] + 4-hydroxy-17beta-estradiol-2-S-glutathione [peroxisome] + 4-hydroxy-17beta-estradiol-2-S-glutathione [endoplasmic reticulum] + 4-hydroxy-2-nonenal [cytosol] + 4-hydroxyestrone-2-S-glutathione [cytosol] + 4-hydroxyestrone-2-S-glutathione [mitochondria] + 4-hydroxyestrone-2-S-glutathione [peroxisome] + 4-hydroxyestrone-2-S-glutathione [endoplasmic reticulum] + 4-methoxy-17beta-estradiol [cytosol] + 4-methoxyestrone [cytosol] + estrone-2,3-semiquinone [endoplasmic reticulum] + estrone-3,4-semiquinone [endoplasmic reticulum] + methaneselenol [cytosol] → steroids [extracellular] | several | - | - | -
others | 1,2-dehydrosalsolinol [cytosol] + 1,2-D-glucosyl-5-D-(galactosyloxy)-L-lysine-procollagen [cytosol] + 1-alkenyl-2-acylglycerol [cytosol] + 1D-myo-inositol-3,4,5,6-tetrakisphosphate [cytosol] + 1-lysolecithin pool [cytosol] + 1-pyrroline-2-carboxylate [cytosol] + 2-trans,6-trans-farnesal [cytosol] + 3-(methylthio)propionic acid [cytosol] + 3,3,5-triiodo-L-thyronine-beta-D-glucuronoside [cytosol] + 3,3,5-triiodo-L-thyronine-beta-D-glucuronoside [endoplasmic reticulum] + 3,4-dihydroxymandelate [cytosol] + 3,5,3,5-tetraiodo-L-thyronine-beta-D-glucuronoside [cytosol] + 3,5,3,5-tetraiodo-L-thyronine-beta-D-glucuronoside [endoplasmic reticulum] + 3,5-dihydroxy-3,4-dihydro-1,4-benzothiazine [cytosol] + 4-acetamidobutanoate [cytosol] + 5,6-indolequinone-2-carboxylate [cytosol] + 5,9,11-trihydroxyprosta-(6E,14Z)-dien-1-oate [cytosol] + 5,9-cyclo-6,8,12-trihydroxy-(10E,14Z)-eicosadienoic acid [cytosol] + 5-amino-2-oxopentanoic acid [peroxisome] + 5-guanidino-2-oxopentanoate [peroxisome] + 5-methoxyindoleacetate [cytosol] + 5-S-glutathionyl-aminochrome reduced [cytosol] + 6-pyruvoyltetrahydropterin [nucleus] + 7alpha,25-dihydroxy-4-cholesten-3-one [endoplasmic reticulum] + 7alpha-hydroxy-3-oxo-4-cholestenoic acid [mitochondria] + 9,11,15-trihydroxyprosta-(5Z,13E)-dien-1-oate [cytosol] + acetamidopropanal [cytosol] + acetamidopropanal [peroxisome] + adenylated molybdopterin [cytosol] + azelaic acid [cytosol] + dTDP-6-deoxy-L-mannose [cytosol] + GQ1c [cytosol] + imidazole-4-acetate [cytosol] + imidazole-4-acetate [mitochondria] + methyl-indole-3-acetate [cytosol] + mitoACP [mitochondria] + N,N-dimethylindoliumolate [cytosol] + N-acetyl-5-methoxykynuramine [cytosol] + nitryl-chloride [cytosol] + PAP [lysosome] + peptide sans lysine [endoplasmic reticulum] + peroxynitrite [cytosol] + phytosphingosine [cytosol] + S-[2-carboxy-1-(1H-imidazol-4-yl)ethyl]-3-thiolactate [cytosol] + selenohomocysteine [cytosol] + selenomethionine-se-oxide [cytosol] + spermidine dialdehyde [cytosol] + spermidine dialdehyde [peroxisome] + spermidine dialdehyde [extracellular] + spermine dialdehyde [cytosol] + spermine dialdehyde [peroxisome] + taurodeoxycholate [cytosol] + taurodeoxycholate [peroxisome] + UDP-xylose [Golgi apparatus] + ureidoglycolate [cytosol] → others [extracellular] | several | - | - | -
Generic Human Biomass Reaction | 0.505626 alanine [cytosol] + 0.35926 arginine [cytosol] + 0.279425 asparagine [cytosol] + 0.352607 aspartate [cytosol] + 20.7045 ATP [cytosol] + 0.020401 cholesterol [cytosol] + 0.011658 CL pool [cytosol] + 0.039036 CTP [cytosol] + 0.046571 cysteine [cytosol] + 0.013183 dATP [nucleus] + 0.009442 dCTP [nucleus] + 0.009898 dGTP [nucleus] + 0.013091 dTTP [nucleus] + 0.275194 glucose-6-phosphate [cytosol] + 0.385872 glutamate [cytosol] + 0.325996 glutamine [cytosol] + 0.538891 glycine [cytosol] + 0.036117 GTP [cytosol] + 20.6508 H2O [cytosol] + 0.126406 histidine [cytosol] + 0.286078 isoleucine [cytosol] + 0.545544 leucine [cytosol] + 0.592114 lysine [cytosol] + 0.153018 methionine [cytosol] + 0.154463 PC-LD pool [cytosol] + 0.055374 PE-LD pool [cytosol] + 0.259466 phenylalanine [cytosol] + 0.023315 PI pool [cytosol] + 0.412484 proline [cytosol] + 0.005829 PS-LD pool [cytosol] + 0.392525 serine [cytosol] + 0.017486 SM pool [cytosol] + 0.31269 threonine [cytosol] + 0.013306 tryptophan [cytosol] + 0.159671 tyrosine [cytosol] + 0.053446 UTP [cytosol] + 0.352607 valine [cytosol] + 0.002914 PG-CL pool [cytosol] → 20.6508 ADP [cytosol] + 20.6508 H+ [cytosol] + 20.6508 Pi [cytosol] + biomass [cytosol] | several | - | - | - Closed in the default model.
Biomass maintenance reaction without replication precursors | 0.50563 alanine + 0.35926 arginine + 0.27942 asparagine + 0.35261 aspartate + 20.7045 ATP + 0.020401 cholesterol + 0.011658 CL pool + 0.039036 CTP + 0.046571 cysteine + 0.27519 glucose-6-phosphate + 0.38587 glutamate + 0.326 glutamine + 0.53889 glycine + 0.036117 GTP + 20.6508 H2O + 0.12641 histidine + 0.28608 isoleucine + 0.54554 leucine + 0.59211 lysine + 0.15302 methionine + 0.15446 PC-LD pool + 0.055374 PE-LD pool + 0.25947 phenylalanine + 0.023315 PI pool + 0.41248 proline + 0.005829 PS-LD pool + 0.39253 serine + 0.017486 SM pool + 0.31269 threonine + 0.013306 tryptophan + 0.15967 tyrosine + 0.053446 UTP + 0.35261 valine + 0.002914 PG-CL pool → 20.6508 ADP + 20.6508 H+ + 20.6508 Pi + biomass | cytosol | - | - | - Closed in the default model.
Biomass maintenance reaction without replication, transcription, and translation precursors | 20.7045 ATP + 0.020401 cholesterol + 0.011658 CL pool + 0.27519 glucose-6-phosphate + 20.6508 H2O + 0.15446 PC-LD pool + 0.055374 PE-LD pool + 0.023315 PI pool + 0.005829 PS-LD pool + 0.017486 SM pool + 0.002914 PG-CL pool → 20.6508 ADP + 20.6508 H+ + 20.6508 Pi + biomass | cytosol | - | - | - Closed in the default model.
Protein pool for biomass reaction | 0.0721 glycyl-tRNA(gly) + 0.0801 L-alanyl-tRNA(ala) + 0.0512 L-arginyl-tRNA(arg) + 0.0375 L-asparaginyl-tRNA(asn) + 0.0556 L-aspartyl-tRNA(asp) + 0.0183 L-cysteinyl-tRNA(cys) + 0.0428 L-glutaminyl-tRNA(gln) + 0.0783 L-glutamyl-tRNA(glu) + 0.0228 L-histidyl-tRNA(his) + 0.0442 L-isoleucyl-tRNA(ile) + 0.0911 L-leucyl-tRNA(leu) + 0.0719 L-lysyl-tRNA(lys) + 0.0222 L-methionyl-tRNA(met) + 0.0368 L-phenylalanyl-tRNA(phe) + 0.051 L-prolyl-tRNA(pro) + 0.0661 L-seryl-tRNA(ser) + 0.0535 L-threonyl-tRNA(thr) + 0.0098 L-tryptophanyl-tRNA(trp) + 0.0281 L-tyrosyl-tRNA(tyr) + 0.0667 L-valyl-tRNA(val) → 0.0801 tRNA(ala) + 0.0512 tRNA(arg) + 0.0375 tRNA(asn) + 0.0556 tRNA(asp) + 0.0183 tRNA(cys) + 0.0428 tRNA(gln) + 0.0783 tRNA(glu) + 0.0721 tRNA(gly) + 0.0228 tRNA(his) + 0.0442 tRNA(ile) + 0.0911 tRNA(leu) + 0.0719 tRNA(lys) + 0.0222 tRNA(met) + 0.0368 tRNA(phe) + 0.051 tRNA(pro) + 0.0661 tRNA(ser) + 0.0535 tRNA(thr) + 0.0098 tRNA(trp) + 0.0281 tRNA(tyr) + 0.0667 tRNA(val) + protein_pool | cytosol | - | - | -
Generic human cell biomass reaction | 45 ATP [cytosol] + 0.0267 DNA [nucleus] + 45 H2O [cytosol] + 0.1124 RNA [cytosol] + 0.4062 glycogen [cytosol] + 0.0012 cofactor_pool [cytosol] + 5.3375 protein_pool [cytosol] + 0.2212 lipid_pool [cytosol] + 0.4835 metabolite_pool [cytosol] → 45 H+ [cytosol] + 45 Pi [cytosol] + biomass [cytosol] | several | - | - | -
Lipid pool for biomass reaction | 0.1155 cholesterol + 0.0115 cholesterol-ester pool + 0.0205 CL pool + 0.5029 PC-LD pool + 0.1905 PE-LD pool + 0.0692 PI pool + 0.019 PS-LD pool + 0.0613 SM pool + 0.0096 PG-CL pool → lipid_pool | cytosol | - | - | -
Small metabolite pool for biomass reaction | 0.0043 (S)-dihydroorotate + 0.0014 2,3-bisphospho-D-glycerate + 0.0022 3-phospho-D-glycerate + 0.0025 3-phosphoserine + 0.0002 acetyl-CoA + 0.0033 ADP + 0.0046 AKG + 0.0404 alanine + 0.0002 AMP + 0.0015 arginine + 0.0012 asparagine + 0.0865 aspartate + 0.0271 ATP + 0.0034 citrate + 0.0234 CoA + 0.0052 CTP + 0.0005 cysteine + 0.0001 dAMP + 0.0002 dCMP + 0.0094 DHAP + 0.0088 fructose-1,6-bisphosphate + 0.0006 fructose-6-phosphate + 0.0028 fumarate + 0.0008 GAP + 0.0002 GDP + 0.0039 glucose-6-phosphate + 0.3694 glutamate + 0.0998 glutamine + 0.0215 glycine + 0.0001 GMP + 0.0179 GSH + 0.0001 GSSG + 0.0039 GTP + 0.0024 histidine + 0.0002 isocitrate + 0.0102 isoleucine + 0.0102 leucine + 0.0029 lysine + 0.0081 malate + 0.0037 methionine + 0.0029 NAD+ + 0.0004 NADH + 0.0002 NADP+ + 0.0004 NADPH + 0.0049 phenylalanine + 0.0102 phenylpyruvate + 0.0071 proline + 0.034 pyruvate + 0.0002 ribose-5-phosphate + 0.0282 serine + 0.0388 threonine + 0.001 tryptophan + 0.0054 tyrosine + 0.0008 UDP + 0.0088 UDP-glucose + 0.0006 UDP-glucuronate + 0.052 UDP-N-acetylglucosamine + 0.0102 UTP + 0.0088 valine → metabolite_pool | cytosol | - | - | -
Cofactors and vitamins pool for biomass reaction | 0.0345 11-cis-retinol [cytosol] + 0.0172 18-hydroxy-all-trans-retinoate [cytosol] + 0.0172 18-hydroxy-all-trans-retinoate [endoplasmic reticulum] + 0.0172 24-oxo-1alpha,23,25-trihydroxyvitamin D3 [cytosol] + 0.0172 24-oxo-1alpha,23,25-trihydroxyvitamin D3 [mitochondria] + 0.0172 25-hydroxyvitamin D3-26,23-lactone [cytosol] + 0.0172 25-hydroxyvitamin D3-26,23-lactone [mitochondria] + 0.0345 3-carboxy-alpha-chromanol [cytosol] + 0.0172 4-hydroxyvitamin A1 [cytosol] + 0.0172 4-hydroxyvitamin A1 [endoplasmic reticulum] + 0.0172 4-OH-13-cis-retinal [cytosol] + 0.0172 4-OH-13-cis-retinal [endoplasmic reticulum] + 0.0172 4-OH-retinal [cytosol] + 0.0172 4-OH-retinal [endoplasmic reticulum] + 0.0345 4-oxo-13-cis-retinoate [endoplasmic reticulum] + 0.0172 4-oxo-9-cis-retinal [cytosol] + 0.0172 4-oxo-9-cis-retinal [endoplasmic reticulum] + 0.0172 4-oxo-9-cis-retinoyl-beta-glucuronide [cytosol] + 0.0172 4-oxo-9-cis-retinoyl-beta-glucuronide [endoplasmic reticulum] + 0.0172 4-oxo-all-trans-retinoate [cytosol] + 0.0172 4-oxo-all-trans-retinoate [endoplasmic reticulum] + 0.0345 4-oxoretinol [cytosol] + 0.0345 5,8-epoxy-13-cis-retinoate [cytosol] + 0.0345 9-cis-retinol [cytosol] + 0.0345 biotin [cytosol] + 0.0345 cobamide-coenzyme [mitochondria] + 0.0345 FADH2 [cytosol] + 0.0345 gamma-CEHC-glucuronide [cytosol] + 0.0345 heme [mitochondria] + 0.0345 L-carnitine [cytosol] + 0.0345 lipoic acid [cytosol] + 0.0345 N-retinylidene-N-retinylethanolamine [cytosol] + 0.0345 pyridoxal-phosphate [cytosol] + 0.0345 riboflavin [cytosol] + 0.0345 tetrahydrobiopterin [cytosol] + 0.0345 THF [cytosol] + 0.0345 thiamin-PP [cytosol] + 0.0345 ubiquinol [mitochondria] → cofactor_pool [cytosol] | several | - | - | -
(reversible) | NADP+ [nucleus] + NADPH [cytosol] → NADP+ [cytosol] + NADPH [nucleus] | several | - | - | -

Subsystem: Artificial reactions